Glycerol degradation via glycerol kinase pathway in Blautia pseudococcoides

Class: Polyol metabolism. Proteins placed by automatic annotation (unreviewed entries).

Sub-pathway: sn-glycerol 3-phosphate from glycerol
Step 1 of 1: glycerol kinase (EC 2.7.1.30). Genes: glpK (A4V09_04730, A0A1C7I607)
  glycerol + ATP = sn-glycerol 3-phosphate + ADP + H(+) [RHEA:21644]
